Pathway: Peroxisome - Paenibacillus konkukensis
KEGG pathway pkp04146
Organism: Paenibacillus konkukensis (Prokaryotes > Bacteria > Bacilli > Paenibacillus)
Genes are placed on KEGG's reference pathway by orthology. The organism may not use every step.
Class: Cellular Processes > Transport and catabolism

## Genes
icd (SK3146_02292): Isocitrate dehydrogenase [NADP] [K00031; EC 1.1.1.42]
katA_1 (SK3146_00598): Vegetative catalase [K03781; EC 1.11.1.6]
katA_2 (SK3146_01908): Vegetative catalase [K03781; EC 1.11.1.6]
yojM (SK3146_00725): Superoxide dismutase-like protein YojM precursor [K04565; EC 1.15.1.1]
sodA (SK3146_03296): Superoxide dismutase [Mn] [K04564; EC 1.15.1.1]
